Nicotinate and nicotinamide metabolism - Rosistilla oblonga
KEGG pathway rol00760
Organism: Rosistilla oblonga (Prokaryotes > Bacteria > Planctomycetota > Rosistilla)
Genes are placed on KEGG's reference pathway by orthology. The organism may not use every step.
Class: Metabolism > Metabolism of cofactors and vitamins

NAD biosynthesis, aspartate => quinolinate => NAD (module M00115, complete in this genome):
1) L-Aspartate => Iminoaspartate. L-Aspartate + Oxygen <=> Iminoaspartate + Hydrogen peroxide (R00481, EC 1.4.3.16). Catalysed by L-aspartate oxidase: nadB (CA51_45210).
2) Iminoaspartate => Quinolinate. Quinolinate + 2 H2O + Orthophosphate <=> Iminoaspartate + Glycerone phosphate (R04292, EC 2.5.1.72). Catalysed by quinolinate synthase: nadA (CA51_44140).
3) Quinolinate => Nicotinate D-ribonucleotide. Nicotinate D-ribonucleotide + Diphosphate + CO2 <=> Quinolinate + 5-Phospho-alpha-D-ribose 1-diphosphate (R03348, EC 2.4.2.19). Catalysed by nicotinate-nucleotide pyrophosphorylase (carboxylating): nadC (CA51_34140).
4) Nicotinate D-ribonucleotide <=> Deamino-NAD+. ATP + Nicotinate D-ribonucleotide <=> Diphosphate + Deamino-NAD+ (R03005, EC 2.7.7.18). Catalysed by nicotinate-nucleotide adenylyltransferase: nadD (CA51_03270).
5) Deamino-NAD+ => NAD+. ATP + Deamino-NAD+ + L-Glutamine + H2O <=> AMP + Diphosphate + NAD+ + L-Glutamate (R00257, EC 6.3.5.1). Catalysed by NAD+ synthase (glutamine-hydrolysing): nadE (CA51_11230).

Further reactions:
- Succinate semialdehyde => Succinate. Succinate semialdehyde + NAD+ + H2O <=> Succinate + NADH + H+ (R00713, EC 1.2.1.16). Catalysed by succinate-semialdehyde dehydrogenase / glutarate-semialdehyde dehydrogenase: gabD1 (CA51_00790).
- Succinate semialdehyde => Succinate. Succinate semialdehyde + NADP+ + H2O <=> Succinate + NADPH + H+ (R00714, EC 1.2.1.16, 1.2.1.79). Catalysed by succinate-semialdehyde dehydrogenase / glutarate-semialdehyde dehydrogenase: gabD1.
- Nicotinate D-ribonucleotide => Nicotinate D-ribonucleoside. Nicotinate D-ribonucleotide + H2O <=> Nicotinate D-ribonucleoside + Orthophosphate (R03346, EC 3.1.3.5). Catalysed by 5'-nucleotidase: nagD (CA51_12500); 5'/3'-nucleotidase: surE_1 (CA51_15390), surE_2 (CA51_44490).
- Nicotinate D-ribonucleoside <=> Nicotinate. Nicotinate D-ribonucleoside + Orthophosphate <=> Nicotinate + alpha-D-Ribose 1-phosphate + H+ (R02295, EC 2.4.2.1). Catalysed by purine-nucleoside phosphorylase: punA_1 (CA51_10700), punA_2 (CA51_10710).
- Nicotinamide D-ribonucleotide <=> NAD+. ATP + Nicotinamide D-ribonucleotide <=> Diphosphate + NAD+ (R00137, EC 2.7.7.18). Catalysed by nicotinate-nucleotide adenylyltransferase: nadD.
- NAD+ => NADP+. ATP + NAD+ <=> ADP + NADP+ (R00104, EC 2.7.1.23). Catalysed by NAD+ kinase: ppnK (CA51_18810).
- NAD+ <=> NADP+. NADPH + NAD+ <=> NADP+ + NADH (R00112, EC 1.6.1.1). Catalysed by NAD(P) transhydrogenase: sthA (CA51_52540).
- Nicotinamide D-ribonucleotide => Nicotinate D-ribonucleotide. Nicotinamide D-ribonucleotide + H2O <=> Nicotinate D-ribonucleotide + Ammonia (R02322, EC 3.5.1.42). Catalysed by nicotinamide-nucleotide amidase: pncC (CA51_20380).
- Nicotinamide D-ribonucleotide => Nicotinamide-beta-riboside. Nicotinamide D-ribonucleotide + H2O <=> Nicotinamide-beta-riboside + Orthophosphate (R02323, EC 3.1.3.5). Catalysed by 5'-nucleotidase: nagD; 5'/3'-nucleotidase: surE_1, surE_2.
- Nicotinamide-beta-riboside <=> Nicotinamide. Nicotinamide-beta-riboside + Orthophosphate <=> Nicotinamide + alpha-D-Ribose 1-phosphate (R02294, EC 2.4.2.1). Catalysed by purine-nucleoside phosphorylase: punA_1, punA_2.

Modules complete in this genome:
- NAD biosynthesis, aspartate => quinolinate => NAD (M00115)
